A KEGG organism pathway
Organism: Rhodanobacter thiooxydans (Prokaryotes > Bacteria > other Gammaproteobacteria > Rhodanobacter)
Derived from the reference map by orthology, which does not show that the pathway is active here.

[Reactions]
- UDP-N-acetyl-alpha-D-glucosamine => UDP-N-acetyl-3-(1-carboxyvinyl)-D-glucosamine. Phosphoenolpyruvate + UDP-N-acetyl-alpha-D-glucosamine <=> UDP-N-acetyl-3-(1-carboxyvinyl)-D-glucosamine + Orthophosphate (R00660, EC 2.5.1.7). Catalysed by UDP-N-acetylglucosamine 1-carboxyvinyltransferase: murA (LRK53_15670).
- UDP-N-acetyl-3-(1-carboxyvinyl)-D-glucosamine => UDP-N-acetylmuramate. UDP-N-acetylmuramate + NAD+ <=> UDP-N-acetyl-3-(1-carboxyvinyl)-D-glucosamine + NADH + H+ (R03191, EC 1.3.1.98). Catalysed by UDP-N-acetylmuramate dehydrogenase: murB (LRK53_12790).
- UDP-N-acetylmuramate => UDP-N-acetylmuramoyl-L-alanine. ATP + UDP-N-acetylmuramate + L-Alanine <=> ADP + Orthophosphate + UDP-N-acetylmuramoyl-L-alanine (R03193, EC 6.3.2.8). Catalysed by UDP-N-acetylmuramate--alanine ligase: murC (LRK53_16245).
- UDP-N-acetylmuramoyl-L-alanyl-gamma-D-glutamyl-L-lysine + D-Alanyl-D-alanine => UDPMurNAc(oyl-L-Ala-D-gamma-Glu-L-Lys-D-Ala-D-Ala). ATP + UDP-N-acetylmuramoyl-L-alanyl-gamma-D-glutamyl-L-lysine + D-Alanyl-D-alanine <=> ADP + Orthophosphate + UDPMurNAc(oyl-L-Ala-D-gamma-Glu-L-Lys-D-Ala-D-Ala) (R04573, EC 6.3.2.10). Catalysed by UDP-N-acetylmuramoyl-tripeptide--D-alanyl-D-alanine ligase: LRK53_16265.
- UDPMurNAc(oyl-L-Ala-D-gamma-Glu-L-Lys-D-Ala-D-Ala) + di-trans,poly-cis-Undecaprenyl phosphate => MurAc(oyl-L-Ala-D-gamma-Glu-L-Lys-D-Ala-D-Ala)-diphospho-undecaprenol. UDPMurNAc(oyl-L-Ala-D-gamma-Glu-L-Lys-D-Ala-D-Ala) + di-trans,poly-cis-Undecaprenyl phosphate <=> UMP + MurAc(oyl-L-Ala-D-gamma-Glu-L-Lys-D-Ala-D-Ala)-diphospho-undecaprenol (R05629, EC 2.7.8.13). Catalysed by phospho-N-acetylmuramoyl-pentapeptide-transferase: mraY (LRK53_16260).
- MurAc(oyl-L-Ala-D-gamma-Glu-L-Lys-D-Ala-D-Ala)-diphospho-undecaprenol => Undecaprenyl-diphospho-N-acetylmuramoyl-(N-acetylglucosamine)-L-alanyl-gamma-D-glutamyl-L-lysyl-D-alanyl-D-alanine. MurAc(oyl-L-Ala-D-gamma-Glu-L-Lys-D-Ala-D-Ala)-diphospho-undecaprenol + UDP-N-acetyl-alpha-D-glucosamine <=> Undecaprenyl-diphospho-N-acetylmuramoyl-(N-acetylglucosamine)-L-alanyl-gamma-D-glutamyl-L-lysyl-D-alanyl-D-alanine + UDP (R05662, EC 2.4.1.227). Catalysed by UDP-N-acetylglucosamine--N-acetylmuramyl-(pentapeptide) pyrophosphoryl-undecaprenol N-acetylglucosamine transferase: murG (LRK53_16250).
- UDP-N-acetylmuramoyl-L-alanyl-D-glutamate => UDP-N-acetylmuramoyl-L-alanyl-gamma-D-glutamyl-meso-2,6-diaminopimelate. ATP + UDP-N-acetylmuramoyl-L-alanyl-D-glutamate + meso-2,6-Diaminoheptanedioate <=> ADP + Orthophosphate + UDP-N-acetylmuramoyl-L-alanyl-gamma-D-glutamyl-meso-2,6-diaminopimelate (R02788, EC 6.3.2.13). Catalysed by UDP-N-acetylmuramoyl-L-alanyl-D-glutamate--2,6-diaminopimelate ligase: LRK53_16270.
- UDP-N-acetylmuramoyl-L-alanyl-gamma-D-glutamyl-meso-2,6-diaminopimelate + D-Alanyl-D-alanine => UDP-N-acetylmuramoyl-L-alanyl-D-glutamyl-6-carboxy-L-lysyl-D-alanyl-D-alanine. ATP + UDP-N-acetylmuramoyl-L-alanyl-gamma-D-glutamyl-meso-2,6-diaminopimelate + D-Alanyl-D-alanine <=> ADP + Orthophosphate + UDP-N-acetylmuramoyl-L-alanyl-D-glutamyl-6-carboxy-L-lysyl-D-alanyl-D-alanine (R04617, EC 6.3.2.10). Catalysed by UDP-N-acetylmuramoyl-tripeptide--D-alanyl-D-alanine ligase: LRK53_16265.
- UDP-N-acetylmuramoyl-L-alanyl-D-glutamyl-6-carboxy-L-lysyl-D-alanyl-D-alanine + di-trans,poly-cis-Undecaprenyl phosphate => Undecaprenyl-diphospho-N-acetylmuramoyl-L-alanyl-D-glutamyl-meso-2,6-diaminopimeloyl-D-alanyl-D-alanine. UDP-N-acetylmuramoyl-L-alanyl-D-glutamyl-6-carboxy-L-lysyl-D-alanyl-D-alanine + di-trans,poly-cis-Undecaprenyl phosphate <=> UMP + Undecaprenyl-diphospho-N-acetylmuramoyl-L-alanyl-D-glutamyl-meso-2,6-diaminopimeloyl-D-alanyl-D-alanine (R05630, EC 2.7.8.13). Catalysed by phospho-N-acetylmuramoyl-pentapeptide-transferase: mraY.
- Undecaprenyl-diphospho-N-acetylmuramoyl-L-alanyl-D-glutamyl-meso-2,6-diaminopimeloyl-D-alanyl-D-alanine => Undecaprenyl-diphospho-N-acetylmuramoyl-(N-acetylglucosamine)-L-alanyl-D-glutamyl-meso-2,6-diaminopimeloyl-D-alanyl-D-alanine. Undecaprenyl-diphospho-N-acetylmuramoyl-L-alanyl-D-glutamyl-meso-2,6-diaminopimeloyl-D-alanyl-D-alanine + UDP-N-acetyl-alpha-D-glucosamine <=> Undecaprenyl-diphospho-N-acetylmuramoyl-(N-acetylglucosamine)-L-alanyl-D-glutamyl-meso-2,6-diaminopimeloyl-D-alanyl-D-alanine + UDP (R05032, EC 2.4.1.227). Catalysed by UDP-N-acetylglucosamine--N-acetylmuramyl-(pentapeptide) pyrophosphoryl-undecaprenol N-acetylglucosamine transferase: murG.
- UDP-N-acetylmuramoyl-L-alanine => UDP-N-acetyl-alpha-D-muramoyl-L-alanyl-L-glutamate. ATP + UDP-N-acetylmuramoyl-L-alanine + L-Glutamate <=> ADP + Orthophosphate + UDP-N-acetyl-alpha-D-muramoyl-L-alanyl-L-glutamate (R12272, EC 6.3.2.53). Catalysed by UDP-N-acetylmuramoyl-L-alanine---L-glutamate ligase: murD (LRK53_15935).
- UDP-N-acetyl-alpha-D-muramoyl-L-alanyl-L-glutamate => UDP-N-acetylmuramoyl-L-alanyl-D-glutamate. ATP + UDP-N-acetyl-alpha-D-muramoyl-L-alanyl-L-glutamate + H2O <=> AMP + Diphosphate + UDP-N-acetylmuramoyl-L-alanyl-D-glutamate (R12271, EC 5.1.1.23). Catalysed by UDP-N-acetyl-alpha-D-muramoyl-L-alanyl-L-glutamate epimerase: LRK53_15940.
- UDP-N-acetyl-3-(1-carboxyvinyl)-D-glucosamine => UDP-N-acetylmuramate. UDP-N-acetylmuramate + NADP+ <=> UDP-N-acetyl-3-(1-carboxyvinyl)-D-glucosamine + NADPH + H+ (R03192, EC 1.3.1.98). Catalysed by UDP-N-acetylmuramate dehydrogenase: murB.
- D-Alanine <=> D-Alanyl-D-alanine. ATP + 2 D-Alanine <=> ADP + Orthophosphate + D-Alanyl-D-alanine (R01150, EC 6.3.2.4). Catalysed by D-alanine-D-alanine ligase: LRK53_16240.
- trans,trans-Farnesyl diphosphate => di-trans,poly-cis-Undecaprenyl diphosphate. trans,trans-Farnesyl diphosphate + 8 Isopentenyl diphosphate <=> di-trans,poly-cis-Undecaprenyl diphosphate + 8 Diphosphate (R06447, EC 2.5.1.31). Catalysed by undecaprenyl diphosphate synthase: uppS (LRK53_06685).
- di-trans,poly-cis-Undecaprenyl diphosphate => di-trans,poly-cis-Undecaprenyl phosphate. di-trans,poly-cis-Undecaprenyl diphosphate + H2O <=> di-trans,poly-cis-Undecaprenyl phosphate + Orthophosphate (R05627, EC 3.6.1.27). Catalysed by undecaprenyl-diphosphatase: LRK53_00300; undecaprenyl-diphosphatase: LRK53_08365, LRK53_10850, LRK53_10985, LRK53_18575.

[Other genes on the map]
- mtgA (LRK53_04550): monofunctional biosynthetic peptidoglycan transglycosylase [K03814; EC 2.4.99.28]
- LRK53_16710: penicillin-binding protein 1A [K05366; EC 2.4.99.28, 3.4.16.4]
- mrcB (LRK53_15845): penicillin-binding protein 1B [K05365; EC 2.4.99.28, 3.4.16.4]
- pbpC (LRK53_00875): penicillin-binding protein 1C [K05367; EC 2.4.99.28]
- mrdA (LRK53_17800): penicillin-binding protein 2 [K05515; EC 3.4.16.4]
- LRK53_16275: penicillin-binding protein 2 [K03587; EC 3.4.16.4]
- LRK53_17780: D-alanyl-D-alanine carboxypeptidase [K07258; EC 3.4.16.4]

This pathway is Peptidoglycan biosynthesis - Rhodanobacter thiooxydans.
KEGG pathway rth00550
Class: Metabolism > Glycan biosynthesis and metabolism
